Pathway: Lipopolysaccharide biosynthesis - Tunturiibacter psychrotolerans
KEGG pathway tpsc00540
Organism: Tunturiibacter psychrotolerans (Prokaryotes > Bacteria > Acidobacteriota > Tunturiibacter)
Derived from the reference map by orthology, which does not show that the pathway is active here.
Only part of this genome's gene assignments is listed here.
Class: Metabolism > Glycan biosynthesis and metabolism

KDO2-lipid A biosynthesis, Raetz pathway, LpxL-LpxM type (module M00060, partly present):
Step 1: UDP-N-acetyl-alpha-D-glucosamine => UDP-3-O-(3-hydroxytetradecanoyl)-N-acetylglucosamine. (3R)-3-Hydroxytetradecanoyl-[acyl-carrier protein] + UDP-N-acetyl-alpha-D-glucosamine <=> Acyl-carrier protein + UDP-3-O-(3-hydroxytetradecanoyl)-N-acetylglucosamine (R04567, EC 2.3.1.129). Catalysed by UDP-N-acetylglucosamine acyltransferase: lpxA (RBB77_00875).
Step 2: UDP-3-O-(3-hydroxytetradecanoyl)-N-acetylglucosamine => UDP-3-O-(3-hydroxytetradecanoyl)-D-glucosamine. UDP-3-O-(3-hydroxytetradecanoyl)-N-acetylglucosamine + H2O <=> UDP-3-O-(3-hydroxytetradecanoyl)-D-glucosamine + Acetate (R04587, EC 3.5.1.108). Catalysed by UDP-3-O-[3-hydroxymyristoyl] N-acetylglucosamine deacetylase: lpxC (RBB77_02175).
Step 3: UDP-3-O-(3-hydroxytetradecanoyl)-D-glucosamine => UDP-2,3-bis(3-hydroxytetradecanoyl)glucosamine. UDP-3-O-(3-hydroxytetradecanoyl)-D-glucosamine + (3R)-3-Hydroxytetradecanoyl-[acyl-carrier protein] <=> UDP-2,3-bis(3-hydroxytetradecanoyl)glucosamine + Acyl-carrier protein (R04550, EC 2.3.1.191). Catalysed by UDP-3-O-[3-hydroxymyristoyl] glucosamine N-acyltransferase: lpxD (RBB77_15255), lpxD (RBB77_19675).
Step 4: UDP-2,3-bis(3-hydroxytetradecanoyl)glucosamine => Lipid X. UDP-2,3-bis(3-hydroxytetradecanoyl)glucosamine + H2O <=> UMP + Lipid X (R04549, EC 3.6.1.54). Catalysed by UDP-2,3-diacylglucosamine hydrolase: lpxI (RBB77_00885).
Step 5: UDP-2,3-bis(3-hydroxytetradecanoyl)glucosamine + Lipid X => Lipid A disaccharide. UDP-2,3-bis(3-hydroxytetradecanoyl)glucosamine + Lipid X <=> UDP + Lipid A disaccharide (R04606, EC 2.4.1.182). Catalysed by lipid-A-disaccharide synthase: lpxB (RBB77_14825).
Step 6: Lipid A disaccharide => 2,3,2'3'-Tetrakis(3-hydroxytetradecanoyl)-D-glucosaminyl-1,6-beta-D-glucosamine 1,4'-bisphosphate. ATP + Lipid A disaccharide <=> ADP + 2,3,2'3'-Tetrakis(3-hydroxytetradecanoyl)-D-glucosaminyl-1,6-beta-D-glucosamine 1,4'-bisphosphate (R04657, EC 2.7.1.130). Catalysed by tetraacyldisaccharide 4'-kinase: lpxK (RBB77_20330).
Step 7: 2,3,2'3'-Tetrakis(3-hydroxytetradecanoyl)-D-glucosaminyl-1,6-beta-D-glucosamine 1,4'-bisphosphate => 3-Deoxy-D-manno-octulosonyl-lipid IV(A). Reaction R04658.
Step 8: 3-Deoxy-D-manno-octulosonyl-lipid IV(A) => KDO2-lipid IVA. Reaction R05074.
Step 9: KDO2-lipid IVA => Lauroyl-KDO2-lipid IV(A). Reaction R05146.
Step 10: Lauroyl-KDO2-lipid IV(A) => KDO2-lipid A. Reaction R05075.
